Organism: Sneathiella chungangensis. Proteins placed by automatic annotation (unreviewed entries).

Sub-pathway: heme O from protoheme
Step 1 of 1: heme o synthase (EC 2.5.1.141). Genes: ctaB (GQF03_14235, A0A845MHI6)
  heme b + (2E,6E)-farnesyl diphosphate + H2O = Fe(II)-heme o + diphosphate [RHEA:28070]

Pathway: heme O biosynthesis (porphyrin-containing compound metabolism) in Sneathiella chungangensis.
